UDP-N-acetyl-alpha-D-glucosamine biosynthesis in Photobacterium lutimaris

Class: Nucleotide-sugar biosynthesis. Proteins placed by automatic annotation (unreviewed entries).

Sub-pathway: UDP-N-acetyl-alpha-D-glucosamine from N-acetyl-alpha-D-glucosamine 1-phosphate
Step 1 of 1: UDP-N-acetylglucosamine diphosphorylase (EC 2.7.7.23); glucosamine-1-phosphate N-acetyltransferase (EC 2.3.1.157). Genes: glmU (C9I99_24780, A0A2T3IMG1), glmU (C9I99_13300, A0A2T3IXB0)
  N-acetyl-alpha-D-glucosamine 1-phosphate + UTP + H(+) = UDP-N-acetyl-alpha-D-glucosamine + diphosphate [RHEA:13509]
  alpha-D-glucosamine 1-phosphate + acetyl-CoA = N-acetyl-alpha-D-glucosamine 1-phosphate + CoA + H(+) [RHEA:13725]
